Organism: Plenodomus lingam JN3. Proteins placed by automatic annotation (unreviewed entries).

Member: succinate-semialdehyde dehydrogenase (NAD(+)) (EC 1.2.1.24); succinate-semialdehyde dehydrogenase [NAD(P)(+)] (EC 1.2.1.16); succinate-semialdehyde dehydrogenase (NADP(+)) (EC 1.2.1.79). Genes: LEMA_P114990.1 (E4ZUK5)
  succinate semialdehyde + NAD(+) + H2O = succinate + NADH + 2 H(+) [RHEA:13217]
  succinate semialdehyde + NADP(+) + H2O = succinate + NADPH + 2 H(+) [RHEA:13213]

Pathway: 4-aminobutanoate degradation (amino-acid degradation) in Plenodomus lingam JN3.
